Protein neddylation in Mandrillus leucophaeus

Class: Protein modification. Proteins placed by automatic annotation (unreviewed entries).

Other members. Genes: ENSMLEG00000036996.1 (A0A2K5ZCV5), ENSMLEG00000043478.1 (A0A2K6AFU7)
